A KEGG organism pathway
Organism: Butyrivibrio fibrisolvens (Prokaryotes > Bacteria > Clostridia > Butyrivibrio)
The steps and any description are KEGG's general ones. This genome's genes are matched to them by orthology.

Reactions
* Digalactosylceramide => Galactosylceramide. Digalactosylceramide + H2O <=> Galactosylceramide + D-Galactose (R04019, EC 3.2.1.22). Catalysed by alpha-galactosidase: CIY_15800.
* Lactosylceramide => Glucosylceramide. Lactosylceramide + H2O <=> Glucosylceramide + D-Galactose (R03355, EC 3.2.1.23). Catalysed by beta-galactosidase: CIY_15760, CIY_29790.
* alpha-D-Galactosyl-(1->4)-beta-D-galactosyl-(1->4)-beta-D-glucosyl-(1<->1)-ceramide => Lactosylceramide. alpha-D-Galactosyl-(1->4)-beta-D-galactosyl-(1->4)-beta-D-glucosyl-(1<->1)-ceramide + H2O <=> D-Galactose + Lactosylceramide (R03618, EC 3.2.1.22). Catalysed by alpha-galactosidase: CIY_15800.

This pathway is Sphingolipid metabolism - Butyrivibrio fibrisolvens.
KEGG pathway bfi00600
Class: Metabolism > Lipid metabolism
